Carbohydrate-active enzymes of one genome, by CAZy family (locus or protein name [GenBank protein]).
Glycoside Hydrolases (GH) in 39 proteins; GlycosylTransferases (GT) in 41 proteins; Polysaccharide Lyases (PL) in 3 proteins; Carbohydrate Esterases (CE) in 8 proteins; Auxiliary Activitys (AA) in 1 proteins; Carbohydrate-Binding Modules (CBM) in 17 proteins

GH1 (4): HCC49_05900 (LacG) [QIW83394.1]; HCC49_09565 [QIW84100.1]; HCC49_18410 (AscB) [QIW85732.1]; HCC49_18190 [QIW85690.1]
GH3 (1): HCC49_00970 [QIW82494.1]
GH4 (3): HCC49_18120 [QIW85676.1]; HCC49_03980 [QIW83049.1]; HCC49_13705 [QIW84864.1]
GH5+CBM3 (1): HCC49_08940 [QIW83982.1]
GH11 (1): HCC49_17175 (XynA) [QIW85498.1]
GH13 (3): HCC49_14255 [QIW84946.1]; HCC49_03795 (TreC) [QIW83016.1]; HCC49_01425 [QIW82575.1]
GH13+CBM26 (1): HCC49_01525 [QIW82595.1]
GH16 (1): HCC49_18335 [QIW85717.1]
GH23 (2): HCC49_05645 [QIW83347.1]; HCC49_09315 [QIW84053.1]
GH26 (1): HCC49_18205 [QIW85693.1]
GH30 (2): HCC49_09560 [QIW84099.1]; HCC49_08960 [QIW83986.1]
GH32 (4): HCC49_16010 [QIW85278.1]; HCC49_16160 [QIW85306.1]; HCC49_19010 [QIW85841.1]; HCC49_17885 [QIW85634.1]
GH43 (2): HCC49_13040 [QIW84738.1]; HCC49_18425 [QIW85735.1]
GH43+CBM6 (1): HCC49_08965 [QIW85945.1]
GH43+CBM91 (1): HCC49_08600 [QIW83917.1]
GH46 (1): HCC49_14935 [QIW85075.1]
GH51 (2): HCC49_12995 [QIW84730.1]; HCC49_12890 [QIW84710.1]
GH53 (1): HCC49_05870 [QIW83388.1]
GH68 (1): HCC49_19005 [QIW85840.1]
GH73 (2): HCC49_16775 [QIW85422.1]; HCC49_14155 [QIW84929.1]
GH126 (1): HCC49_02100 [QIW82705.1]
GH171 (1): HCC49_00965 [QIW82493.1]
GT1 (3): HCC49_09470 [QIW84082.1]; HCC49_02790 [QIW82827.1]; HCC49_05965 [QIW83407.1]
GT2 (15): HCC49_17825 [QIW85622.1]; HCC49_16800 [QIW86008.1]; HCC49_09690 [QIW84122.1]; HCC49_16675 [QIW85402.1]; HCC49_04140 [QIW83080.1]; HCC49_03620 [QIW82982.1]; HCC49_17855 [QIW85628.1]; HCC49_02115 [QIW82708.1]; HCC49_15855 [QIW85253.1]; HCC49_16755 [QIW85418.1]; HCC49_15880 [QIW85258.1]; HCC49_15865 [QIW85255.1]; HCC49_03585 [QIW82975.1]; HCC49_06295 [QIW83470.1]; HCC49_06425 [QIW83494.1]
GT4 (7): HCC49_16695 [QIW85406.1]; HCC49_10220 (BshA) [QIW84217.1]; HCC49_15875 [QIW85257.1]; HCC49_18925 [QIW85825.1]; HCC49_15885 [QIW85259.1]; HCC49_18940 [QIW85828.1]; HCC49_16670 [QIW85401.1]
GT8 (1): HCC49_18075 [QIW85668.1]
GT26 (1): HCC49_16765 [QIW85420.1]
GT28 (2): HCC49_07470 (MurG) [QIW83697.1]; HCC49_09920 [QIW84162.1]
GT51 (4): HCC49_05005 [QIW85923.1]; HCC49_14375 [QIW84968.1]; HCC49_10150 [QIW84203.1]; HCC49_17610 [QIW85583.1]
GT119 (4): HCC49_17920 [QIW85641.1]; HCC49_07465 (SpovE) [QIW83696.1]; HCC49_17130 (FtsW) [QIW85489.1]; HCC49_07280 [QIW83660.1]
GT122 (1): HCC49_15870 [QIW85256.1]
GTnc (3): HCC49_03580 [QIW82974.1]; HCC49_03590 [QIW82976.1]; HCC49_17795 [QIW85617.1]
PL1 (2): HCC49_03670 [QIW82992.1]; HCC49_18395 [QIW85729.1]
PL9 (1): HCC49_16520 [QIW85371.1]
CE4 (5): HCC49_08205 [QIW83840.1]; HCC49_11945 [QIW84545.1]; HCC49_04770 [QIW83178.1]; HCC49_03905 (PdaA) [QIW83037.1]; HCC49_00860 (PdaB) [QIW82483.1]
CE7 (1): HCC49_01595 [QIW82608.1]
CE9 (1): HCC49_16415 (NagA) [QIW85352.1]
CE14 (1): HCC49_10225 (Bshb1) [QIW84218.1]
AA10 (1): HCC49_08680 [QIW83933.1]
CBM50 (7): HCC49_12550 (SafA) [QIW84647.1]; HCC49_06190 [QIW83450.1]; HCC49_06255 [QIW83462.1]; HCC49_06055 [QIW83425.1]; HCC49_10495 [QIW84270.1]; HCC49_06840 [QIW85935.1]; HCC49_12690 [QIW84674.1]
CBM50+CBM50 (2): HCC49_04665 [QIW83157.1]; HCC49_09345 [QIW84058.1]
CBM50+CBM50+CBM50+CBM50 (1): HCC49_09465 [QIW84081.1]
CBM50+CBM50+CBM50+CBM50+CBM50 (1): HCC49_04640 [QIW83152.1]
CBM50+CBM50+GH18 (2): HCC49_00070 [QIW85891.1]; HCC49_06475 [QIW83504.1]

The entry described above is Bacillus velezensis Htq6.